Entner-Doudoroff pathway in Kosakonia oryzendophytica

Class: Carbohydrate metabolism. Proteins placed by automatic annotation (unreviewed entries).

Member: phosphogluconate dehydratase (EC 4.2.1.12). Genes: edd (GA0061071_10785, A0A1C4CBE7)
  6-phospho-D-gluconate = 2-dehydro-3-deoxy-6-phospho-D-gluconate + H2O [RHEA:17277]
